Organism: Homo sapiens
Evidence: text mining, prediction, high-throughput screens or automatic expansion of pathway diagrams; not curated as such by hand

Text-mined or predicted regulation:
ZNF699 (Zinc finger protein 699) induces transcription of [this gene product] [ExTRI; PMID 24086532]
Transcription factors without a cited paper, each regulates transcription of [this gene product]: CEBPA, EGR1, ESR1, FOXA1, HNF4A, MITF, PRDM14, STAT1, TAL1, TP53 [PAZAR, DoRothEA confidence D]; CEBPB, EBF1, EP300, FOS, JUN, JUND, POU2F2, RAD21, SMC3, SPI1, USF2 [ENCODE-distal]; CTCF [ENCODE-distal, PAZAR, DoRothEA confidence D]; GATA3 [HOCOMOCO, JASPAR, PAZAR, DoRothEA confidence C]; MAFK, POU2F1 [ReMap, DoRothEA confidence D]; RUNX1 [JASPAR, PAZAR, DoRothEA confidence C]; SOX2 [ARACNe-GTEx, PAZAR, DoRothEA confidence D]; SPIB [JASPAR, ReMap, DoRothEA confidence C]

Target: CHL1
Identifier: O00533
Protein name: Neural cell adhesion molecule L1-like protein